EMBL GEMs Granulosicoccus antarcticus IMCC3135: Fatty Acid Degradation
Organism: Granulosicoccus antarcticus IMCC3135
3 reactions and 4 genes.
The model file names no subsystems; reactions are grouped by the subsystem or pathway that their identifiers have in BiGG, VMH, KEGG or MetaCyc, so a group may be only a fragment of its pathway.

1. Acyl-CoA dehydrogenase (butanoyl-CoA), EC 1.3.99.2
   Crotonoyl-CoA + H+ + Nicotinamide adenine dinucleotide - reduced -> Butanoyl-CoA + Nicotinamide adenine dinucleotide  (cytosol)
   Genes: WP_088918158.1

2. Acyl-CoA dehydrogenase (hexanoyl-CoA), EC 1.3.1.44
   H+ + Trans-Hex-2-enoyl-CoA + Nicotinamide adenine dinucleotide - reduced -> Hexanoyl-CoA (n-C6:0CoA) + Nicotinamide adenine dinucleotide  (cytosol)
   Genes: WP_088918158.1 or WP_088919743.1

3. Fatty acid  CoA ligase  tetradecanoate
   ATP + Coenzyme A + Tetradecanoate (n-C14:0) -> AMP + Diphosphate + Tetradecanoyl-CoA (n-C14:0CoA)  (cytosol)
   Genes: WP_088916332.1 or WP_088921955.1

Genes: WP_088918158.1, WP_088919743.1, WP_088916332.1, WP_088921955.1